A KEGG organism pathway
Organism: Spiroplasma cantharicola (Prokaryotes > Bacteria > Mycoplasmatota > Spiroplasma)
Genes are placed on KEGG's reference pathway by orthology. The organism may not use every step.

## Genes
  uvrA (SCANT_v1c00660): excinuclease ABC subunit A [K03701]
  uvrB (SCANT_v1c00650): excinuclease ABC subunit B [K03702]
  uvrC (SCANT_v1c02260): excinuclease ABC subunit C [K03703]
  pcrA (SCANT_v1c00970): ATP-dependent DNA helicase [K03657; EC 5.6.2.4]
  polA (SCANT_v1c08580): DNA polymerase I [K02335; EC 2.7.7.7]
  ligA (SCANT_v1c01140): NAD-dependent DNA ligase [K01972; EC 6.5.1.2]

Name of this pathway: Nucleotide excision repair - Spiroplasma cantharicola
KEGG pathway scj03420
Class: Genetic Information Processing > Replication and repair
